Polypeptide chain elongation in Mycobacterium longobardum

Class: Protein biosynthesis. Proteins placed by automatic annotation (unreviewed entries).

Other members. Genes: efp (AWC16_06995, A0A1X1YPB8)
